PlantSEED subsystem: Lipid A biosynthesis

Organism: Malus domestica. PlantSEED functional roles with their genes and reactions; genes were assigned by protein similarity to curated Arabidopsis enzymes.

Arabinose 5-phosphate isomerase (EC 5.3.1.13)
  genes: MDP0000191926, MDP0000723275
  D-Arabinose5-phosphate <=> D-Ribulose5-phosphate
2-Keto-3-deoxy-D-manno-octulosonate-8-phosphate synthase (EC 2.5.1.55)
  genes: MDP0000139404, MDP0000123361, MDP0000199836
  H2O + Phosphoenolpyruvate + D-Arabinose5-phosphate => Phosphate + 3-Deoxy-D-manno-octulosonate8-phosphate
3-deoxy-manno-octulosonate cytidylyltransferase (EC 2.7.7.38)
  genes: MDP0000316041, MDP0000261159, MDP0000431106, MDP0000296290
  CTP + KDO => PPi + CMP-KDO
Lipid IVA 3-deoxy-D-manno-octulosonic acid transferase (EC 2.4.99.12) [often with (EC 2.4.99.13) also]
  genes: MDP0000133066
  CMP-KDO + Lipid IV(A) => CMP + H+ + KDO-lipid IV(A)
  CMP-KDO + KDO-lipid IV(A) => CMP + H+ + kdo2-lipid iva
Lipid-A-disaccharide synthase (EC 2.4.1.182)
  genes: MDP0000254582, MDP0000227552
  UDP-2,3-bis(3-hydroxytetradecanoyl)glucosamine + Lipid X <=> UDP + H+ + Lipid A disaccharide
Tetraacyldisaccharide 4'-kinase (EC 2.7.1.130)
  genes: MDP0000171539
  ATP + Lipid A disaccharide <=> ADP + H+ + Lipid IV(A)
UDP-3-O-[3-hydroxymyristoyl] glucosamine N-acyltransferase (EC 2.3.1.191)
  genes: MDP0000218374
  UDP-2,3-bis(3-hydroxytetradecanoyl)glucosamine + ACP <=> UDP-3-O-(beta-hydroxymyristoyl)-D-glucosamine + HMA
Acyl-[acyl-carrier-protein]--UDP-N-acetylglucosamine O-acyltransferase (EC 2.3.1.129)
  genes: MDP0000894892, MDP0000119904
  UDP-N-acetylglucosamine + H+ + HMA <=> UDP-3-O-(beta-hydroxymyristoyl)-N-acetylglucosamine + ACP
UDP-3-O-[3-hydroxymyristoyl] N-acetylglucosamine deacetylase (EC 3.5.1.108)
  genes: MDP0000150490, MDP0000319902, MDP0000264715
  H2O + UDP-3-O-(beta-hydroxymyristoyl)-N-acetylglucosamine <=> Acetate + UDP-3-O-(beta-hydroxymyristoyl)-D-glucosamine
Fatty acid omega-hydroxylase (EC 1.14.13.-)
  genes: MDP0000132639, MDP0000216187, MDP0000254544, MDP0000276875, MDP0000210335, MDP0000317152, MDP0000276798, MDP0000941955, MDP0000166476, MDP0000858983
  NADPH + O2 + H+ + cis-9,10-Epoxystearic acid => H2O + NADP + 9,10-Epoxy-18-hydroxystearate
  NADPH + O2 + H+ + 9,10-Dihydroxystearic acid => H2O + NADP + 9,10,18-Trihydroxystearate
  NADPH + O2 + H+ + Palmitate => H2O + NADP + 16-Hydroxypalmitate
  2 NADPH + O2 + Oleate => H2O + 2 NADP + 18-Hydroxyoleate
Long-chain fatty acid omega-alcohol dehydrogenase (EC 1.1.1.-)
  genes: MDP0000158474
  NADP + 18-Hydroxyoleate <=> NADPH + H+ + 18-Oxooleate
  NADP + 16-Hydroxypalmitate <=> NADPH + H+ + 16-Oxo-palmitate

Class: Lipids

MetaCyc pathways covered: Kdo transfer to lipid IVA I; lipid IVA biosynthesis; CMP-3-deoxy-D-manno-octulosonate biosynthesis